Organism: Daucus carota
Source: MapMan bin assignment (PLAZA 5.0)

Genes assigned to this bin (6):
DCAR_028994, DCAR_002891, DCAR_032510, DCAR_004238, DCAR_008176, DCAR_025884

MapMan bin: Protein homeostasis > proteolysis > serine-type peptidase activities > chloroplast Clp-type protease complex > proteolytic core component ClpP1/3-6
Identifier: 19.4.2.9.1
Parent bin: Protein homeostasis > proteolysis > serine-type peptidase activities > chloroplast Clp-type protease complex
